Organism: Homo sapiens
Evidence: text mining, prediction, high-throughput screens or automatic expansion of pathway diagrams; not curated as such by hand

Text-mined or predicted regulation:
1. Transcription factors without a cited paper, each regulates transcription of [this gene product]: CTCF, FOXP1 [PAZAR, DoRothEA confidence D]

Target: ANKRD20A3P
Identifier: Q5VUR7
Protein name: Putative ankyrin repeat domain-containing protein 20A3